Organism: Sander lucioperca. Proteins placed by automatic annotation (unreviewed entries).

Sub-pathway: D-ribose 5-phosphate from beta-D-ribopyranose
Step 2 of 2: ribokinase (EC 2.7.1.15). Genes: rbks (A0A8C9YMD0)
  D-ribose + ATP = D-ribose 5-phosphate + ADP + H(+) [RHEA:13697]

Pathway: D-ribose degradation (carbohydrate metabolism) in Sander lucioperca.
